Ascorbate and aldarate metabolism in Acinetobacter sp. (strain ADP1)
Subsystem of Path2Models BMID000000140771, a genome-scale metabolic model of Acinetobacter sp. (strain ADP1). It holds 8 reactions and 16 genes.
The model assigns no subsystems; reactions are grouped by the KEGG pathway of their KEGG reaction, so a group may be only a fragment of its pathway. Arrows are two-way because the pipeline did not curate directions.

1. D-Glucarate hydro-lyase (MNXR2675_i), EC 4.2.1.40
   H2O + 5-dehydro-4-deoxy-D-glucarate(2-) <-> D-glucarate  (intracellular)
   Genes: gudD or MetaCyc_GJVV_125_MONOMER
   KEGG R02752

2. D-glucarate hydro-lyase (MNXR17798_i), EC 4.2.1.40
   H2O + 2-dehydro-3-deoxy-D-glucarate(2-) <-> D-glucarate  (intracellular)
   Genes: gudD
   KEGG R08056

3. D-Glucuronolactone:NAD+ oxidoreductase (MNXR31570_i), EC 1.2.1.3
   3 H(+) + NADH(2-) + D-glucarate <-> D-glucurono-6,3-lactone + 2 H2O + NAD(+)  (intracellular)
   Genes: ACIAD_RS07230 or exaC or tgnC
   KEGG R02957

4. UDP-glucose:NAD+ 6-oxidoreductase (MNXR24865_i), EC 1.1.1.22
   H2O + UDP-D-glucose(2-) + 2 NAD(+) <-> 3 H(+) + 2 NADH(2-) + UDP-alpha-D-glucuronate(3-)  (intracellular)
   Genes: ACIAD_RS00335 or ACIAD_RS00465 or MetaCyc_GJVV_72_MONOMER or MetaCyc_GJVV_98_MONOMER
   KEGG R00286

5. galactarate hydro-lyase (5-dehydro-4-deoxy-D-glucarate-forming) (MNXR2498_i), EC 4.2.1.42
   H2O + 5-dehydro-4-deoxy-D-glucarate(2-) <-> D-galactarate  (intracellular)
   Genes: garD or MetaCyc_GJVV_123_MONOMER
   KEGG R05608

6. 5-Dehydro-4-deoxy-D-glucarate hydro-lyase (decarboxylating) (MNXR7639_i), EC 4.2.1.41
   H(+) + 5-dehydro-4-deoxy-D-glucarate(2-) <-> CO(2) + H2O + 2,5-dioxopentanoate  (intracellular)
   Genes: kdgD or MetaCyc_GJVV_126_MONOMER
   KEGG R02279

7. 2,5-dioxopentanoate:NADP+ 5-oxidoreductase (MNXR5727_i), EC 1.2.1.-, 1.2.1.26, 1.2.1.3
   H2O + NADP(+) + 2,5-dioxopentanoate <-> 2 H(+) + 2-oxoglutarate + NADPH  (intracellular)
   Genes: ACIAD_RS07230 or exaC or tgnC or MetaCyc_GJVV_127_MONOMER
   KEGG R00264

8. L-Gulono-1,4-lactone lactonohydrolase (MNXR5652_i), EC 3.1.1.17, 3.1.1.25
   H2O + L-gulono-1,4-lactone <-> H(+) + L-gulonate  (intracellular)
   Genes: ACIAD_RS12720 or MetaCyc_GJVV_2613_MONOMER
   KEGG R02933

Genes: ACIAD_RS00335, ACIAD_RS00465, MetaCyc_GJVV_72_MONOMER, MetaCyc_GJVV_98_MONOMER, ACIAD_RS07230, exaC, tgnC, MetaCyc_GJVV_127_MONOMER, gudD, MetaCyc_GJVV_125_MONOMER, garD, MetaCyc_GJVV_123_MONOMER, kdgD, MetaCyc_GJVV_126_MONOMER, ACIAD_RS12720, MetaCyc_GJVV_2613_MONOMER